Organism: Mangrovibacillus cuniculi. Proteins placed by automatic annotation (unreviewed entries).

Sub-pathway: chorismate from D-erythrose 4-phosphate and phosphoenolpyruvate
Step 2 of 7: 3-dehydroquinate synthase (EC 4.2.3.4). Genes: aroB (G8O30_06840, A0A7S8CB21)
  7-phospho-2-dehydro-3-deoxy-D-arabino-heptonate = 3-dehydroquinate + phosphate [RHEA:21968]
Step 3 of 7: 3-dehydroquinate dehydratase (EC 4.2.1.10). Genes: aroQ (G8O30_07610, A0A7S8HFK5)
  3-dehydroquinate = 3-dehydroshikimate + H2O [RHEA:21096]
Step 4 of 7: shikimate dehydrogenase (NADP(+)) (EC 1.1.1.25). Genes: aroE (G8O30_08275, A0A7S8HFL2)
  shikimate + NADP(+) = 3-dehydroshikimate + NADPH + H(+) [RHEA:17737]
Step 5 of 7: shikimate kinase (EC 2.7.1.71). Genes: aroK (G8O30_07720, A0A7S8CBC7)
  shikimate + ATP = 3-phosphoshikimate + ADP + H(+) [RHEA:13121]
Step 6 of 7: 3-phosphoshikimate 1-carboxyvinyltransferase (EC 2.5.1.19). Genes: aroA (G8O30_06820, A0A7S8CB43)
  3-phosphoshikimate + phosphoenolpyruvate = 5-O-(1-carboxyvinyl)-3-phosphoshikimate + phosphate [RHEA:21256]
Step 7 of 7: chorismate synthase (EC 4.2.3.5). Genes: aroC (G8O30_06845, A0A7S8CB20)
  5-O-(1-carboxyvinyl)-3-phosphoshikimate = chorismate + phosphate [RHEA:21020]

Pathway: chorismate biosynthesis (metabolic intermediate biosynthesis) in Mangrovibacillus cuniculi.
